Pyruvate metabolism in Synechococcus elongatus PCC 6301
Subsystem of EMBL GEMs Synechococcus elongatus PCC 6301, a genome-scale metabolic model of Synechococcus elongatus PCC 6301. It holds 7 reactions and 6 genes.
The model file names no subsystems; reactions are grouped by the subsystem or pathway that their identifiers have in BiGG, VMH, KEGG or MetaCyc, so a group may be only a fragment of its pathway.

reaction | equation | compartment | EC | gene rule | PMID
Acetate kinase | Acetate + ATP <=> Acetyl phosphate + ADP | cytosol | 2.7.2.15 | purT or PCC6301pg_RS10735 | -
Phosphotransacetylase | Acetyl-CoA + Phosphate <=> Acetyl phosphate + CoA | cytosol | 2.3.1.8 | PCC6301pg_RS04515 | -
Acetyl-CoA synthetase | Acetate + ATP + CoA => Acetyl-CoA + AMP + Diphosphate | cytosol | 6.2.1.1 | acs | -
Succinyl-CoA:acetate CoA transferase | Acetate + Succinyl-CoA <=> Acetyl-CoA + Succinate | cytosol | 2.8.3.18 | - | -
Alcohol dehydrogenase (ethanol) | Ethanol + NAD+ <=> Acetaldehyde + H+ + NADH | cytosol | 1.1.1.71 | PCC6301pg_RS02365 | -
D-Lactaldehyde NAD+ oxidoreductase (glutathione-formylating) | Reduced glutathione + D-Lactaldehyde + NAD+ <=> H+ + (R)-S-Lactoylglutathione + NADH | cytosol | - | PCC6301pg_RS02365 | -
D-lactate dehydrogenase | D-Lactate + NAD+ <=> H+ + NADH + Pyruvate | cytosol | 1.1.1.28 | PCC6301pg_RS07000 | -

Genes: purT, PCC6301pg_RS10735, acs, PCC6301pg_RS02365, PCC6301pg_RS07000, PCC6301pg_RS04515